# Butanoate metabolism - Pseudomonas azerbaijanorientalis
KEGG pathway paze00650
Organism: Pseudomonas azerbaijanorientalis (Prokaryotes > Bacteria > other Gammaproteobacteria > Pseudomonas)
Genes are placed on KEGG's reference pathway by orthology. The organism may not use every step.
Class: Metabolism > Carbohydrate metabolism

## Ketone body biosynthesis, acetyl-CoA => acetoacetate/3-hydroxybutyrate/acetone (module M00088, partly present)
Step 1: Acetyl-CoA <=> Acetoacetyl-CoA. 2 Acetyl-CoA <=> CoA + Acetoacetyl-CoA (R00238, EC 2.3.1.9). Catalysed by acetyl-CoA C-acetyltransferase: KSS91_03795, KSS91_10935, KSS91_13525, KSS91_19700, KSS91_19985.
Step 2: Acetoacetyl-CoA + Acetyl-CoA => (S)-3-Hydroxy-3-methylglutaryl-CoA. Reaction R01978. No gene is listed for this step.
Step 3: (S)-3-Hydroxy-3-methylglutaryl-CoA => Acetoacetate + Acetyl-CoA. (S)-3-Hydroxy-3-methylglutaryl-CoA <=> Acetyl-CoA + Acetoacetate (R01360, EC 4.1.3.4). Catalysed by hydroxymethylglutaryl-CoA lyase: KSS91_18750.
Step 4: Acetoacetate <=> (R)-3-Hydroxybutanoate. (R)-3-Hydroxybutanoate + NAD+ <=> Acetoacetate + NADH + H+ (R01361, EC 1.1.1.30). Catalysed by 3-hydroxybutyrate dehydrogenase: KSS91_12965.
Step 5: From the product of step 3: Acetoacetate => Acetone. Reaction R01366. No gene is listed for this step.

## Further reactions
  4-Aminobutanoate <=> Succinate semialdehyde. 4-Aminobutanoate + 2-Oxoglutarate <=> Succinate semialdehyde + L-Glutamate (R01648, EC 2.6.1.19). Catalysed by 5-aminovalerate/4-aminobutyrate aminotransferase: gabT (KSS91_01510).
  Succinate semialdehyde => Succinate. Succinate semialdehyde + NAD+ + H2O <=> Succinate + NADH + H+ (R00713, EC 1.2.1.16, 1.2.1.24). Catalysed by succinate-semialdehyde dehydrogenase / glutarate-semialdehyde dehydrogenase: gabD (KSS91_01505), KSS91_17650; succinate-semialdehyde dehydrogenase: KSS91_10305.
  Succinate semialdehyde => Succinate. Succinate semialdehyde + NADP+ + H2O <=> Succinate + NADPH + H+ (R00714, EC 1.2.1.16, 1.2.1.79). Catalysed by succinate-semialdehyde dehydrogenase / glutarate-semialdehyde dehydrogenase: gabD, KSS91_17650; succinate-semialdehyde dehydrogenase: KSS91_10305.
  Acetoacetate <=> Acetoacetyl-CoA. Succinyl-CoA + Acetoacetate <=> Succinate + Acetoacetyl-CoA (R00410, EC 2.8.3.5). Catalysed by 3-oxoacid CoA-transferase subunit A: KSS91_10945; 3-oxoacid CoA-transferase subunit B: KSS91_10940.
  Acetoacetate => Acetoacetyl-CoA. ATP + Acetoacetate + CoA <=> AMP + Diphosphate + Acetoacetyl-CoA (R01357, EC 6.2.1.16). Catalysed by acetoacetyl-CoA synthetase: KSS91_12960.
  Succinate <=> Fumarate. Quinone + Succinate <=> Hydroquinone + Fumarate (R02164, EC 1.3.5.1). Catalysed by succinate dehydrogenase flavoprotein subunit: sdhA (KSS91_20600); succinate dehydrogenase iron-sulfur subunit: KSS91_20595; succinate dehydrogenase cytochrome b subunit: sdhC (KSS91_20610); succinate dehydrogenase membrane anchor subunit: sdhD (KSS91_20605).
  Pyruvate => (S)-2-Acetolactate. (S)-2-Acetolactate + CO2 <=> 2 Pyruvate (R00226, EC 2.2.1.6). Catalysed by acetolactate synthase I/II/III large subunit: KSS91_05230, KSS91_23285, KSS91_24580; acetolactate synthase I/III small subunit: ilvN (KSS91_24575).
  (R)-Acetoin <=> (R,R)-Butane-2,3-diol. (R,R)-Butane-2,3-diol + NAD+ <=> (R)-Acetoin + NADH + H+ (R02946, EC 1.1.1.4). Catalysed by alcohol / (R,R)-butanediol / aldehyde dehydrogenase: KSS91_12330.
  Butanal => Butanoyl-CoA. Butanal + CoA + NAD+ <=> Butanoyl-CoA + NADH + H+ (R01172, EC 1.2.1.10, 1.2.1.87). Catalysed by acetaldehyde/propanal dehydrogenase: KSS91_19290.
  Butanoyl-CoA => Crotonoyl-CoA. Butanoyl-CoA + FAD <=> FADH2 + Crotonoyl-CoA (R01175, EC 1.3.8.1). Catalysed by butyryl-CoA dehydrogenase: KSS91_13530.
  Crotonoyl-CoA <=> (S)-3-Hydroxybutanoyl-CoA. (S)-3-Hydroxybutanoyl-CoA <=> Crotonoyl-CoA + H2O (R03026, EC 4.2.1.17). Catalysed by enoyl-CoA hydratase: KSS91_13535; 3-hydroxyacyl-CoA dehydrogenase / enoyl-CoA hydratase / 3-hydroxybutyryl-CoA epimerase: KSS91_19980; 3-hydroxyacyl-CoA dehydrogenase / enoyl-CoA hydratase / 3-hydroxybutyryl-CoA epimerase / enoyl-CoA isomerase: fadB (KSS91_09180).
  (S)-3-Hydroxybutanoyl-CoA <=> Acetoacetyl-CoA. (S)-3-Hydroxybutanoyl-CoA + NAD+ <=> Acetoacetyl-CoA + NADH + H+ (R01975, EC 1.1.1.35). Catalysed by 3-hydroxyacyl-CoA dehydrogenase / enoyl-CoA hydratase / 3-hydroxybutyryl-CoA epimerase: KSS91_19980; 3-hydroxyacyl-CoA dehydrogenase / enoyl-CoA hydratase / 3-hydroxybutyryl-CoA epimerase / enoyl-CoA isomerase: fadB.
  (S)-3-Hydroxybutanoyl-CoA <=> Acetoacetyl-CoA. (S)-3-Hydroxybutanoyl-CoA + NADP+ <=> Acetoacetyl-CoA + NADPH + H+ (R01976, EC 1.1.1.157). Catalysed by 3-hydroxybutyryl-CoA dehydrogenase: KSS91_10360.
  (S)-3-Hydroxybutanoyl-CoA <=> (R)-3-Hydroxybutanoyl-CoA (R03276, EC 5.1.2.3). Catalysed by 3-hydroxyacyl-CoA dehydrogenase / enoyl-CoA hydratase / 3-hydroxybutyryl-CoA epimerase: KSS91_19980; 3-hydroxyacyl-CoA dehydrogenase / enoyl-CoA hydratase / 3-hydroxybutyryl-CoA epimerase / enoyl-CoA isomerase: fadB.
  (R)-3-Hydroxybutanoyl-CoA <=> Crotonoyl-CoA. (R)-3-Hydroxybutanoyl-CoA <=> Crotonoyl-CoA + H2O (R03027, EC 4.2.1.55). Catalysed by 3-hydroxybutyryl-CoA dehydratase: KSS91_22735.
  (R)-3-Hydroxybutanoyl-CoA <=> Poly-beta-hydroxybutyrate. n (R)-3-Hydroxybutanoyl-CoA <=> Poly-beta-hydroxybutyrate + n CoA (R04254, EC 2.3.1.304). Catalysed by poly[(R)-3-hydroxyalkanoate] polymerase subunit PhaC: phaC (KSS91_02450), phaC (KSS91_02460).
  2-Hydroxyglutarate <=> 2-Hydroxyglutaryl-CoA. Acetyl-CoA + 2-Hydroxyglutarate <=> Acetate + 2-Hydroxyglutaryl-CoA (R04000, EC 2.8.3.12). Catalysed by glutaconate CoA-transferase, subunit A: KSS91_06885; glutaconate CoA-transferase, subunit B: KSS91_06890.
  Succinyl-CoA <=> Succinate. Succinyl-CoA + Acetate <=> Acetyl-CoA + Succinate (R10343, EC 2.8.3.18). Catalysed by succinyl-CoA:acetate CoA-transferase: KSS91_01210.
